Phosphatidylserine biosynthesis in Polioptila caerulea

Class: Phospholipid metabolism. Proteins placed by automatic annotation (unreviewed entries).

Member: L-serine-phosphatidylethanolamine phosphatidyltransferase (EC 2.7.8.29). Genes: Ptdss1_1 (POLCAE_R02103, A0A7K5EB40)
  a 1,2-diacyl-sn-glycero-3-phosphoethanolamine + L-serine = a 1,2-diacyl-sn-glycero-3-phospho-L-serine + ethanolamine [RHEA:27606]
  1-hexadecanoyl-2-(4Z,7Z,10Z,13Z,16Z,19Z-docosahexaenoyl)-sn-glycero-3-phosphoethanolamine + L-serine = 1-hexadecanoyl-2-(4Z,7Z,10Z,13Z,16Z,19Z-docosahexaenoyl)-sn-glycero-3-phosphoserine + ethanolamine [RHEA:41488]
  1-(1Z-octadecenyl)-2-(5Z,8Z,11Z,14Z- eicosatetraenoyl)-sn-glycero-3-phosphoethanolamine + L-serine = 1-(1Z-octadecenyl)-2-(5Z,8Z,11Z,14Z-eicosatetraenoyl)-sn-glycero-3-phospho-L-serine + ethanolamine [RHEA:41604]
  1-(1Z-octadecenyl)-2-(4Z,7Z,10Z,13Z,16Z,19Z-docosahexaenoyl)-sn-glycero-3-phosphoethanolamine + L-serine = 1-(1Z-octadecenyl)-2-(4Z,7Z,10Z,13Z,16Z,19Z-docosahexaenoyl)-sn-glycero-3-phospho-L-serine + ethanolamine [RHEA:41496]
  1-hexadecanoyl-2-(9Z-octadecenoyl)-sn-glycero-3-phosphoethanolamine + L-serine = 1-hexadecanoyl-2-(9Z-octadecenoyl)-sn-glycero-3-phospho-L-serine + ethanolamine [RHEA:41484]
  1-octadecanoyl-2-(4Z,7Z,10Z,13Z,16Z,19Z-docosahexaenoyl)-sn-glycero-3-phosphoethanolamine + L-serine = 1-octadecanoyl-2-(4Z,7Z,10Z,13Z,16Z,19Z-docosahexaenoyl)-sn-glycero-3-phosphoserine + ethanolamine [RHEA:41492]
  1-octadecanoyl-2-(5Z,8Z,11Z,14Z)-eicosatetraenoyl-sn-glycero-3-phosphoethanolamine + L-serine = 1-octadecanoyl-2-(5Z,8Z,11Z,14Z)-eicosatetraenoyl-sn-glycero-3-phosphoserine + ethanolamine [RHEA:41500]
  1-(1Z-octadecenyl)-2-(9Z-octadecenoyl)-sn-glycero-3-phosphoethanolamine + L-serine = 1-(1Z-octadecenyl)-2-(9Z-octadecenoyl)-sn-glycero-3-phospho-L-serine + ethanolamine [RHEA:41600]
  1-octadecanoyl-2-(9Z-octadecenoyl)-sn-glycero-3-phosphoethanolamine + L-serine = 1-octadecanoyl-2-(9Z-octadecenoyl)-sn-glycero-3-phospho-L-serine + ethanolamine [RHEA:40795]
Member: L-serine-phosphatidylethanolamine phosphatidyltransferase (EC 2.7.8.29). Genes: Ptdss1_0 (POLCAE_R10496, A0A7K5E149)
  a 1,2-diacyl-sn-glycero-3-phosphoethanolamine + L-serine = a 1,2-diacyl-sn-glycero-3-phospho-L-serine + ethanolamine [RHEA:27606]
  a 1,2-diacyl-sn-glycero-3-phosphocholine + L-serine = a 1,2-diacyl-sn-glycero-3-phospho-L-serine + choline [RHEA:45088]
